One subsystem of EMBL GEMs Erwinia billingiae Eb661, a genome-scale metabolic model of Erwinia billingiae Eb661: 10 reactions and 17 genes.
The model file names no subsystems; reactions are grouped by the subsystem or pathway that their identifiers have in BiGG, VMH, KEGG or MetaCyc, so a group may be only a fragment of its pathway.

- NADP+ + D-Serine <-> 2-Aminomalonate semialdehyde + H+ + NADPH in the cytosol. D-serine dehydrogenase, encoded by ydfG.
- NADP+ + L-Serine <-> 2-Aminomalonate semialdehyde + H+ + NADPH in the cytosol. L-serine dehydrogenase (EC 1.1.1.276), encoded by ydfG or EBC_RS15955.
- ATP + (R)-Glycerate -> D-Glycerate 2-phosphate + ADP + H+ in the cytosol. Glycerate kinase (EC 2.7.1.31), encoded by EBC_RS19480 or EBC_RS24085.
- 3-Phospho-D-glycerate + NAD+ -> 3-Phosphohydroxypyruvate + H+ + NADH in the cytosol. Phosphoglycerate dehydrogenase (EC 1.1.1.95), encoded by EBC_RS04715 or EBC_RS05465 or serA.
- 3-Phosphohydroxypyruvate + L-Glutamate -> 2-Oxoglutarate + O-Phospho-L-serine in the cytosol. Phosphoserine transaminase (EC 2.6.1.52), encoded by serC.
- H2O + O-Phospho-L-serine -> Phosphate + L-Serine in the cytosol. Phosphoserine phosphatase (L-serine) (EC 3.1.3.3), encoded by serB or EBC_RS09020.
- L-Serine + 5,6,7,8-Tetrahydrofolate <-> Glycine + H2O + 5,10-Methylenetetrahydrofolate in the cytosol. Glycine hydroxymethyltransferase, reversible (EC 2.1.2.1), encoded by glyA.
- Acetyl-CoA + Glycine <-> L-2-Amino-3-oxobutanoate + CoA in the cytosol. Glycine C-acetyltransferase (EC 2.3.1.37), encoded by EBC_RS01760 or spt.
- L-Serine -> Ammonium + Pyruvate in the cytosol. L-serine deaminase (EC 4.3.1.19), encoded by ilvA or EBC_RS14035 or EBC_RS14155.
- NAD+ + L-Threonine -> L-2-Amino-3-oxobutanoate + H+ + NADH in the cytosol. L-threonine dehydrogenase (EC 1.1.1.103), encoded by tdh.

Genes: ydfG, glyA, EBC_RS01760, spt, EBC_RS19480, EBC_RS24085, EBC_RS15955, EBC_RS04715, EBC_RS05465, serA, serC, serB, EBC_RS09020, ilvA, EBC_RS14035, EBC_RS14155, tdh

Subsystem: Glycine and Serine Metabolism